Riboflavin biosynthesis in Halorubrum lipolyticum DSM 21995

Class: Cofactor biosynthesis. Proteins placed by automatic annotation (unreviewed entries).

Sub-pathway: 2-hydroxy-3-oxobutyl phosphate from D-ribulose 5-phosphate
Step 1 of 1: 3,4-dihydroxy-2-butanone-4-phosphate synthase (EC 4.1.99.12). Genes: C469_06916 (M0NVX7)
  D-ribulose 5-phosphate = (2S)-2-hydroxy-3-oxobutyl phosphate + formate + H(+) [RHEA:18457]

Sub-pathway: riboflavin from 2-hydroxy-3-oxobutyl phosphate and 5-amino-6-(D-ribitylamino)uracil
Step 1 of 2: 6,7-dimethyl-8-ribityllumazine synthase (EC 2.5.1.78). Genes: ribH (C469_04545, M0NYL4)
  (2S)-2-hydroxy-3-oxobutyl phosphate + 5-amino-6-(D-ribitylamino)uracil = 6,7-dimethyl-8-(1-D-ribityl)lumazine + phosphate + 2 H2O + H(+) [RHEA:26152]

Not placed at a step:
Member: 2,5-diamino-6-(ribosylamino)-4(3H)-pyrimidinone 5'-phosphate reductase (EC 1.1.1.302). Genes: C469_06529 (M0NX26)
  2,5-diamino-6-(1-D-ribitylamino)pyrimidin-4(3H)-one 5'-phosphate + NAD(+) = 2,5-diamino-6-(1-D-ribosylamino)pyrimidin-4(3H)-one 5'-phosphate + NADH + H(+) [RHEA:27274]
  2,5-diamino-6-(1-D-ribitylamino)pyrimidin-4(3H)-one 5'-phosphate + NADP(+) = 2,5-diamino-6-(1-D-ribosylamino)pyrimidin-4(3H)-one 5'-phosphate + NADPH + H(+) [RHEA:27278]
